Molybdopterin biosynthesis in Nesterenkonia aurantiaca

Class: Cofactor biosynthesis. Proteins placed by automatic annotation (unreviewed entries).

Member: molybdopterin molybdotransferase (EC 2.10.1.1). Genes: EV640_10652 (A0A4R7G2Q4), EV640_10511 (A0A4R7G3I7)
  adenylyl-molybdopterin + molybdate = Mo-molybdopterin + AMP + H(+) [RHEA:35047]
Member: GTP 3',8-cyclase (EC 4.1.99.22). Genes: moaA (EV640_10510, A0A4R7G321)
  GTP + AH2 + S-adenosyl-L-methionine = (8S)-3',8-cyclo-7,8-dihydroguanosine 5'-triphosphate + 5'-deoxyadenosine + L-methionine + A + H(+) [RHEA:49576]
Member: cyclic pyranopterin monophosphate synthase (EC 4.6.1.17). Genes: moaC (EV640_10512, A0A4R7G355)
  (8S)-3',8-cyclo-7,8-dihydroguanosine 5'-triphosphate = cyclic pyranopterin phosphate + diphosphate [RHEA:49580]
